A KEGG organism pathway
Organism: Aurantimonas sp. HBX-1 (Prokaryotes > Bacteria > Alphaproteobacteria > Aurantimonas)
Projected from a reference pathway through KEGG orthologs, so not all of it need apply to this organism.
Only part of this genome's gene assignments is listed here.

## Genes
  pnp (LXB15_18180): polyribonucleotide nucleotidyltransferase [K00962; EC 2.7.7.8]
  ruvC (LXB15_13930): crossover junction endodeoxyribonuclease RuvC [K01159; EC 3.1.21.10]
  LXB15_10995: replicative DNA helicase [K02314; EC 5.6.2.3]
  dnaG (LXB15_11760): DNA primase [K02316; EC 2.7.7.101]
  polA (LXB15_18790): DNA polymerase I [K02335; EC 2.7.7.7]
  dnaE (LXB15_08365): DNA polymerase III subunit alpha [K02337; EC 2.7.7.7]
  dnaN (LXB15_18300): DNA polymerase III subunit beta [K02338; EC 2.7.7.7]
  LXB15_10895: DNA polymerase III subunit chi [K02339; EC 2.7.7.7]
  holA (LXB15_19495): DNA polymerase III subunit delta [K02340; EC 2.7.7.7]
  LXB15_08685: DNA polymerase III subunit delta' [K02341; EC 2.7.7.7]
  dnaQ (LXB15_19405): DNA polymerase III subunit epsilon [K02342; EC 2.7.7.7]
  LXB15_17100: DNA polymerase III subunit gamma/tau [K02343; EC 2.7.7.7]
  ssb (LXB15_08885): single-stranded DNA-binding protein [K03111]
  ruvA (LXB15_13925): Holliday junction branch migration protein RuvA [K03550]
  ruvB (LXB15_13920): Holliday junction branch migration DNA helicase RuvB [K03551; EC 5.6.2.4]
  recA (LXB15_07755): recombinase RecA [K03553]
  LXB15_03715: RecX family transcriptional regulator [K03565]
  recO (LXB15_12420): DNA repair protein RecO [K03584]
  recF (LXB15_18295): DNA replication/repair protein RecF [K03629]
  recN (LXB15_05320): DNA repair protein RecN [K03631]
  recQ (LXB15_11960): DNA helicase RecQ [K03654; EC 5.6.2.4]
  recG (LXB15_08810): ATP-dependent DNA helicase RecG [K03655; EC 5.6.2.4]
  LXB15_12260: UvrD-helicase domain-containing protein [K03657; EC 5.6.2.4]
  LXB15_00590: primosomal protein N' [K04066; EC 5.6.2.4]
  recR (LXB15_17090): recombination mediator RecR [K06187]
  recJ (LXB15_08000): single-stranded-DNA-specific exonuclease RecJ [K07462; EC 3.1.-.-]
  addA (LXB15_18605): double-strand break repair helicase AddA [K16898; EC 5.6.2.4, 3.1.-.-]
  addB (LXB15_18600): double-strand break repair protein AddB [K16899; EC 5.6.2.4, 3.1.-.-]

This pathway is Homologous recombination - Aurantimonas sp. HBX-1.
KEGG pathway aub03440
Class: Genetic Information Processing > Replication and repair
